A KEGG organism pathway
Organism: Pseudomonas soli (Prokaryotes > Bacteria > other Gammaproteobacteria > Pseudomonas)
Projected from a reference pathway through KEGG orthologs, so not all of it need apply to this organism.
Only part of this genome's gene assignments is listed here.

Reaction sequence 1 (genes listed for only part of it):
Step 1: 2-Oxoglutarate + Enzyme N6-(lipoyl)lysine => [Dihydrolipoyllysine-residue succinyltransferase] S-succinyldihydrolipoyllysine. Reaction R00621 then R03316 or R01700.
Step 2: [Dihydrolipoyllysine-residue succinyltransferase] S-succinyldihydrolipoyllysine <=> Succinyl-CoA + Enzyme N6-(dihydrolipoyl)lysine. Succinyl-CoA + Enzyme N6-(dihydrolipoyl)lysine <=> CoA + [Dihydrolipoyllysine-residue succinyltransferase] S-succinyldihydrolipoyllysine (R02570, EC 2.3.1.61). Catalysed by 2-oxoglutarate dehydrogenase E2 component (dihydrolipoamide succinyltransferase): O165_014720.
Step 3: Enzyme N6-(dihydrolipoyl)lysine <=> Enzyme N6-(lipoyl)lysine. Enzyme N6-(dihydrolipoyl)lysine + NAD+ <=> Enzyme N6-(lipoyl)lysine + NADH + H+ (R07618, EC 1.8.1.4). Catalysed by dihydrolipoyl dehydrogenase: O165_014715, O165_015640, O165_022995.
Step 4: Succinyl-CoA <=> Succinate. ATP + Succinate + CoA <=> ADP + Orthophosphate + Succinyl-CoA (R00405, EC 6.2.1.5). Catalysed by succinyl-CoA synthetase beta subunit: sucC (O165_014710). Alternatively: Succinyl-CoA + Acetate <=> Acetyl-CoA + Succinate (R10343, EC 2.8.3.18). Catalysed by succinyl-CoA:acetate CoA-transferase: O165_024760.
Step 5: Succinate <=> Fumarate. Quinone + Succinate <=> Hydroquinone + Fumarate (R02164, EC 1.3.5.1). Catalysed by succinate dehydrogenase flavoprotein subunit: sdhA (O165_014735); succinate dehydrogenase iron-sulfur subunit: sdhB (O165_014730); succinate dehydrogenase cytochrome b subunit: O165_014745; succinate dehydrogenase membrane anchor subunit: O165_014740.
Step 6: Fumarate <=> (S)-Malate. Reaction R01082.
Step 7: (S)-Malate => Oxaloacetate. Reaction R00342 or R00361.

Reaction sequence 2 (genes listed for only part of it):
Step 1: Oxaloacetate + Acetyl-CoA <=> Citrate. Citrate + CoA <=> Acetyl-CoA + H2O + Oxaloacetate (R00351, EC 2.3.3.1). Catalysed by citrate synthase: gltA (O165_014750).
Step 2: Citrate <=> Isocitrate. Reaction R01325 then R01900 or R01324.
Step 3: Isocitrate => 2-Oxoglutarate. Isocitrate + NADP+ <=> Oxalosuccinate + NADPH + H+ (R01899, EC 1.1.1.42). Catalysed by isocitrate dehydrogenase: O165_006070. Then: Oxalosuccinate <=> 2-Oxoglutarate + CO2 (R00268, EC 1.1.1.42). Catalysed by isocitrate dehydrogenase: O165_006070. Alternatively: Isocitrate + NADP+ <=> 2-Oxoglutarate + CO2 + NADPH + H+ (R00267, EC 1.1.1.42). Catalysed by isocitrate dehydrogenase: O165_006070.

Further reactions:
- Pyruvate + Thiamin diphosphate => 2-(alpha-Hydroxyethyl)thiamine diphosphate. Pyruvate + Thiamin diphosphate <=> 2-(alpha-Hydroxyethyl)thiamine diphosphate + CO2 (R00014, EC 1.2.4.1). Catalysed by pyruvate dehydrogenase E1 component: aceE (O165_025625), O165_028460.
- 2-(alpha-Hydroxyethyl)thiamine diphosphate + Enzyme N6-(lipoyl)lysine <=> [Dihydrolipoyllysine-residue acetyltransferase] S-acetyldihydrolipoyllysine + Thiamin diphosphate (R03270, EC 1.2.4.1). Catalysed by pyruvate dehydrogenase E1 component: aceE, O165_028460.
- Oxaloacetate => Phosphoenolpyruvate. ATP + Oxaloacetate <=> ADP + Phosphoenolpyruvate + CO2 (R00341, EC 4.1.1.49). Catalysed by phosphoenolpyruvate carboxykinase (ATP): O165_025160.
- Pyruvate => Oxaloacetate. ATP + Pyruvate + HCO3- <=> ADP + Orthophosphate + Oxaloacetate (R00344, EC 6.4.1.1). Catalysed by pyruvate carboxylase subunit B: O165_022885.

The pathway described above: Citrate cycle (TCA cycle) - Pseudomonas soli
KEGG pathway pmos00020
Class: Metabolism > Carbohydrate metabolism

Modules complete in this genome:
- Citrate cycle, first carbon oxidation, oxaloacetate => 2-oxoglutarate (M00010)
- Citrate cycle, second carbon oxidation, 2-oxoglutarate => oxaloacetate (M00011)
- Gluconeogenesis, oxaloacetate => fructose-6P (M00003)
- Methylcitrate cycle (M00982)
